Pathway: Carotenoid biosynthesis - Deinococcus maricopensis
KEGG pathway dmr00906
Organism: Deinococcus maricopensis (Prokaryotes > Bacteria > Deinococcota > Deinococcus)
Derived from the reference map by orthology, which does not show that the pathway is active here.
Class: Metabolism > Metabolism of terpenoids and polyketides

## Lycopene biosynthesis, geranylgeranyl-PP => lycopene (module M00097, complete in this genome)
(1) Geranylgeranyl diphosphate => Prephytoene diphosphate. 2 Geranylgeranyl diphosphate <=> Diphosphate + Prephytoene diphosphate (R02065, EC 2.5.1.32). Catalysed by 15-cis-phytoene synthase: Deima_2482.
(2) Prephytoene diphosphate => 15-cis-Phytoene. Prephytoene diphosphate <=> Diphosphate + 15-cis-Phytoene (R04218, EC 2.5.1.32). Catalysed by 15-cis-phytoene synthase: Deima_2482.
(3) 15-cis-Phytoene => 15,9'-dicis-Phytofluene. Reaction R09653. No gene is listed for this step.
(4) 15,9'-dicis-Phytofluene => 9,15,9'-tricis-zeta-Carotene. Reaction R09654. No gene is listed for this step.
(5) 9,15,9'-tricis-zeta-Carotene => 9,9'-dicis-zeta-Carotene. Reaction R09655. No gene is listed for this step.
(6) 9,9'-dicis-zeta-Carotene => 7,9,9'-tricis-Neurosporene. Reaction R09656. No gene is listed for this step.
(7) 7,9,9'-tricis-Neurosporene => 7,9,7',9'-tetracis-Lycopene. Reaction R09658. No gene is listed for this step.
(8) 7,9,7',9'-tetracis-Lycopene => Lycopene. Reaction R07512. No gene is listed for this step.
(9) From the product of step 2: 15-cis-Phytoene => all-trans-Phytofluene. 15-cis-Phytoene + Acceptor <=> all-trans-Phytofluene + Reduced acceptor (R09692, EC 1.3.99.28, 1.3.99.29, 1.3.99.31). Catalysed by phytoene desaturase: Deima_2481.
(10) all-trans-Phytofluene => all-trans-zeta-Carotene. all-trans-Phytofluene + Acceptor <=> all-trans-zeta-Carotene + Reduced acceptor (R04787, EC 1.3.99.28, 1.3.99.29, 1.3.99.31). Catalysed by phytoene desaturase: Deima_2481.
(11) all-trans-zeta-Carotene => all-trans-Neurosporene. all-trans-zeta-Carotene + Reduced acceptor + Oxygen <=> all-trans-Neurosporene + 2 H2O + Acceptor (R04798, EC 1.3.99.26, 1.3.99.28, 1.3.99.31). Catalysed by phytoene desaturase: Deima_2481.
(12) all-trans-Neurosporene => Lycopene. all-trans-Neurosporene + Reduced acceptor + Oxygen <=> Lycopene + Acceptor + 2 H2O (R04800, EC 1.3.99.26, 1.3.99.31). Catalysed by phytoene desaturase: Deima_2481.

## Zeaxanthin biosynthesis, lycopene => beta-carotene => zeaxanthin (module M01045, partly present)
(1) Lycopene <=> gamma-Carotene (R05341, EC 5.5.1.19). Catalysed by lycopene beta-cyclase: Deima_1579; lycopene beta-cyclase: Deima_3262.
(2) gamma-Carotene <=> beta-Carotene (R03824, EC 5.5.1.19). Catalysed by lycopene beta-cyclase: Deima_1579; lycopene beta-cyclase: Deima_3262.
(3) beta-Carotene => beta-Cryptoxanthin. Reaction R07558. No gene is listed for this step.
(4) beta-Cryptoxanthin => Zeaxanthin. Reaction R07559. No gene is listed for this step.

## Further reactions
delta-Carotene <=> alpha-Carotene (R06962, EC 5.5.1.19). Catalysed by lycopene beta-cyclase: Deima_1579.
Prephytoene diphosphate => 15-cis-Phytoene. Prephytoene diphosphate <=> all-trans-Phytoene + Diphosphate (R07270, EC 2.5.1.32). Catalysed by 15-cis-phytoene synthase: Deima_2482.
all-trans-Neurosporene <=> beta-Zeacarotene (R04801, EC 5.5.1.19). Catalysed by lycopene beta-cyclase: Deima_1579.
beta-Zeacarotene <=> 7,8-Dihydro-beta-carotene (R07856, EC 5.5.1.19). Catalysed by lycopene beta-cyclase: Deima_1579.

## Compounds on the reference map, across all species
Geranylgeranyl diphosphate; trans,trans-Farnesyl diphosphate; beta-Carotene; Prephytoene diphosphate; Presqualene diphosphate; all-trans-Phytoene; all-trans-Phytofluene; 15-cis-Phytoene; all-trans-zeta-Carotene; all-trans-Neurosporene; Lycopene; alpha-Carotene; beta-Zeacarotene; gamma-Carotene; Abscisate; Zeaxanthin; Antheraxanthin; Astaxanthin; Canthaxanthin; Capsanthin; Capsorubin; delta-Carotene; Zeinoxanthin; beta-Cryptoxanthin; Echinenone; Lutein; Neoxanthin; Neurosporaxanthin; Torulene; Violaxanthin; Strigol; Phaseic acid; 9'-cis-Neoxanthin; 9-cis-Violaxanthin; Xanthoxin; Xanthoxic acid; Abscisic aldehyde; Abscisic alcohol; 8'-Hydroxyabscisate; 9,9'-dicis-zeta-Carotene; 7,9,7',9'-tetracis-Lycopene; 1'-Hydroxy-gamma-carotene; 1'-Hydroxytorulene; 1'-Hydroxy-gamma-carotene glucoside; 1'-Hydroxy-gamma-carotene glucoside ester; 3,4-Dehydrolycopene; 3,4-Dehydrorhodopin; Anhydrorhodovibrin; Rhodovibrin; Hydroxyspirilloxanthin; Spirilloxanthin; 2-Ketospirilloxanthin; 2,2'-Diketospirilloxanthin; 3,4-Dihydroanhydrorhodovibrin; 3',4'-Dihydrorhodovibrin; 3,4,3',4'-Tetrahydrospirilloxanthin; Chloroxanthin; 3,4-Dihydrospheroidene; Demethylspheroidene; Spheroidene; Hydroxyspheroidene; Spheroidenone; Hydroxyspheroidenone; Chlorobactene; Hydroxychlorobactene; Hydroxychlorobactene glucoside; Hydroxychlorobactene glucoside ester; (2'S)-Deoxymyxol 2'-(2,4-di-O-methyl-alpha-L-fucoside); (3R,2'S)-Myxol 2'-(2,4-di-O-methyl-alpha-L-fucoside); (2'S)-Deoxymyxol 2'-alpha-L-fucoside; (3R,2'S)-Myxol 2'-alpha-L-fucoside; (3S,2'S)-4-Ketomyxol 2'-alpha-L-fucoside; Isorenieratene; 3'-Hydroxyechinenone; 3-Hydroxyechinenone; Phoenicoxanthin; Adonixanthin; Zeaxanthin diglucoside; Abscisic acid glucose ester; Dihydrophaseic acid; alpha-Cryptoxanthin; Thermocryptoxanthin; Thermozeaxanthin; Thermobiszeaxanthin; 4,4'-Diapophytoene; 4,4'-Diaponeurosporene; 4,4'-Diaponeurosporenic acid; Glucosyl-4,4'-diaponeurosporenoate; Staphyloxanthin; Rhodopinal; Rhodopinal glucoside; (2S,2'S)-Oscillol; (2S,2'S)-Oscillol 2,2'-di(alpha-L-fucoside); epsilon-Carotene; R.g.-Keto I; R.g.-Keto III; Thiothece-474; Okenone; Caloxanthin; Nostoxanthin; 7,8-Dihydro-beta-carotene; beta-Isorenieratene; Astaxanthin diester; Strigolactone ABC-rings; 5-Deoxystrigol; 7,9,9'-tricis-Neurosporene; 9,15,9'-tricis-zeta-Carotene; 15,9'-dicis-Phytofluene; 1-Hydroxy-1,2-dihydrolycopene; 4,4'-Diapolycopene; 4,4'-Diapolycopenedial; 4'-Apo-beta,psi-caroten-4'-al; 9-cis-beta-Carotene; 9-cis-10'-Apo-beta-carotenal; Carlactone; 4,4'-Diapolycopene-4,4'-dioate; Dihydroisopentenyldehydrorhodopin; Isopentenyldehydrorhodopin; Dihydrobisanhydrobacterioruberin; 1'-Hydroxy-1',2'-dihydro-beta,psi-caroten-4'-one; Bisanhydrobacterioruberin; Monoanhydrobacterioruberin; Bacterioruberin

## Modules complete in this genome
Lycopene biosynthesis, geranylgeranyl-PP => lycopene (M00097)

## Related pathways
Terpenoid backbone biosynthesis
